Chorismate biosynthesis in Thiothrix caldifontis

Class: Metabolic intermediate biosynthesis. Proteins placed by automatic annotation (unreviewed entries).

Sub-pathway: chorismate from D-erythrose 4-phosphate and phosphoenolpyruvate
Step 1 of 7: 3-deoxy-7-phosphoheptulonate synthase (EC 2.5.1.54). Genes: SAMN05660964_01320 (A0A1H4A555)
  D-erythrose 4-phosphate + phosphoenolpyruvate + H2O = 7-phospho-2-dehydro-3-deoxy-D-arabino-heptonate + phosphate [RHEA:14717]
Step 2 of 7: 3-dehydroquinate synthase (EC 4.2.3.4). Genes: aroB (SAMN05660964_02514, A0A1H4E8T7)
  7-phospho-2-dehydro-3-deoxy-D-arabino-heptonate = 3-dehydroquinate + phosphate [RHEA:21968]
Step 3 of 7: 3-dehydroquinate dehydratase (EC 4.2.1.10). Genes: aroQ (SAMN05660964_00808, A0A1H3Y3J3)
  3-dehydroquinate = 3-dehydroshikimate + H2O [RHEA:21096]
Step 4 of 7: shikimate dehydrogenase (NADP(+)) (EC 1.1.1.25). Genes: aroE (SAMN05660964_01298, A0A1H4A2M1)
  shikimate + NADP(+) = 3-dehydroshikimate + NADPH + H(+) [RHEA:17737]
Step 5 of 7: shikimate kinase (EC 2.7.1.71). Genes: aroK (SAMN05660964_02513, A0A1H4E9L6)
  shikimate + ATP = 3-phosphoshikimate + ADP + H(+) [RHEA:13121]
Step 6 of 7: 3-phosphoshikimate 1-carboxyvinyltransferase (EC 2.5.1.19). Genes: aroA (SAMN05660964_01355, A0A1H4A7K5)
  3-phosphoshikimate + phosphoenolpyruvate = 5-O-(1-carboxyvinyl)-3-phosphoshikimate + phosphate [RHEA:21256]
Step 7 of 7: chorismate synthase (EC 4.2.3.5). Genes: aroC (SAMN05660964_02204, A0A1H4D8V8)
  5-O-(1-carboxyvinyl)-3-phosphoshikimate = chorismate + phosphate [RHEA:21020]
